Pathway: Nitrogen metabolism - Populus euphratica (Euphrates poplar)
KEGG pathway peu00910
Organism: Populus euphratica (Euphrates poplar) (Eukaryotes > Plants > Eudicots > Willow family)
Projected from a reference pathway through KEGG orthologs, so not all of it need apply to this organism.
Class: Metabolism > Energy metabolism

The biological process of the nitrogen cycle is a complex interplay among different microorganisms catalyzing different reactions, where nitrogen is found in various oxidation states ranging from +5 in nitrate to -3 in ammonia. The core nitrogen cycle involves four reduction pathways and two oxidation pathways. Nitrogen fixation is the process of reducing atmospheric molecular nitrogen to ammonia, a biologically useful reduced form incorporated into amino acids and other vital compounds. The ability of fixing atmospheric nitrogen by the nitrogenase enzyme complex is present in restricted prokaryotes (diazotrophs). The other reduction pathways are assimilatory nitrate reduction and dissimilatory nitrate reduction both for conversion to ammonia, and denitrification. Denitrification is a respiration in which nitrate or nitrite is reduced as a terminal electron acceptor under low oxygen or anoxic conditions, producing gaseous nitrogen compounds (N2, NO and N2O) to the atmosphere. The two oxidation pathways are nitrification and anaerobic ammonium oxidation (anammox). Nitrification is the oxidation of ammonia (NH3) with oxygen into nitrite followed by the oxidation of nitrite into nitrate. The first step is performed by ammonia-oxidizing microorganisms (e.g., Nitrosomonas and Nitrosococcus) and the second step by nitrite-oxidizing microorganisms (e.g., Nitrobacter). Anammox is a biochemical process of oxidizing ammonium (NH4+) into dinitrogen gas (N2) using nitrite as an electron acceptor. It occurs in the anammoxosome, a membrane bound compartment inside the cytoplasm, of anammox bacteria (e.g., Planctomycetes).

Assimilatory nitrate reduction, nitrate => ammonia (module M00531, complete in this genome):
(1) Nitrate => Nitrite. Nitrite + NAD+ + H2O <=> Nitrate + NADH + H+ (R00794, EC 1.7.1.1, 1.7.1.2). Catalysed by nitrate reductase (NAD(P)H): 105116456, 105120308, 105127858. Alternatively: Nitrite + NADP+ + H2O <=> Nitrate + NADPH + H+ (R00796, EC 1.7.1.2, 1.7.1.3). Catalysed by nitrate reductase (NAD(P)H): 105116456, 105120308, 105127858.
(2) Nitrite => Ammonia. Ammonia + 2 H2O + 6 Oxidized ferredoxin <=> Nitrite + 6 Reduced ferredoxin + 6 H+ (R00790, EC 1.7.7.1). Catalysed by ferredoxin-nitrite reductase: NIR1 (105112093).

Further reactions:
  Ammonia => L-Glutamine. ATP + L-Glutamate + Ammonia <=> ADP + Orthophosphate + L-Glutamine (R00253, EC 6.3.1.2). Catalysed by glutamine synthetase: 105112964, 105108796, 105114242, 105123522, 105135303, 105133314, 105109256, 105112559, 105123957, 105110417.
  L-Glutamine => L-Glutamate. 2 L-Glutamate + 2 Oxidized ferredoxin <=> L-Glutamine + 2-Oxoglutarate + 2 Reduced ferredoxin + 2 H+ (R00021, EC 1.4.7.1). Catalysed by glutamate synthase (ferredoxin): GLU2 (105127577), 105108000.
  L-Glutamate <=> Ammonia. L-Glutamate + NAD+ + H2O <=> 2-Oxoglutarate + Ammonia + NADH + H+ (R00243, EC 1.4.1.3). Catalysed by glutamate dehydrogenase (NAD(P)+): 105123550, 105110261, 105136621, 105132514.
  L-Glutamate <=> Ammonia. L-Glutamate + NADP+ + H2O <=> 2-Oxoglutarate + Ammonia + NADPH + H+ (R00248, EC 1.4.1.3, 1.4.1.4). Catalysed by glutamate dehydrogenase (NAD(P)+): 105123550, 105110261, 105136621, 105132514; glutamate dehydrogenase (NADP+): 105113298.
  L-Glutamine => L-Glutamate. 2 L-Glutamate + NAD+ <=> L-Glutamine + 2-Oxoglutarate + NADH + H+ (R00093, EC 1.4.1.14). Catalysed by glutamate synthase (NADH): 105110510, 105109026.
  CO2 => HCO3-. HCO3- + H+ <=> CO2 + H2O (R10092, EC 4.2.1.1). Catalysed by carbonic anhydrase: 105128546, 105132367, CA1 (105141702), 105124647, 105128656, 105138625, 105115990, 105114637; carbonic anhydrase: 105137039, 105110773, 105119298, 105131753, 105131754, 105139610, 105139612, 105142257, 105142270, 105121732, 105119132, 105110696.
  HCO3- + Cyanate => Carbamate. Cyanate + H+ + HCO3- <=> CO2 + Carbamate (R03546, EC 4.2.1.104). Catalysed by cyanate lyase: CYN (105129894).
  Formamide => Ammonia + Formate. Formamide + H2O <=> Formate + Ammonia (R00524, EC 3.5.1.49). Catalysed by formamidase: 105115094.

Other genes on the map:
  NRT2.7 (105141708): high affinity nitrate transporter 2.7 [K02575]
  105115953: high-affinity nitrate transporter 2.1-like [K02575]
  105136734: high affinity nitrate transporter 2.5-like [K02575]
  105115954: high-affinity nitrate transporter 2.1 [K02575]
  105140868: high affinity nitrate transporter 2.5-like [K02575]
  105140904: high affinity nitrate transporter 2.5-like [K02575]

Modules complete in this genome:
  Assimilatory nitrate reduction, nitrate => ammonia (M00531)
